Organism: Macaca mulatta

Receptors in cell-cell communication lists:
TLR4: listed by ConnectomeDB2025; inferred from the human pair; PMID 19754671

Ligand: RETN